MapMan bin: Amino acid metabolism > biosynthesis > pyruvate family > pyruvate-derived amino acids > leucine
Species: Pisum sativum
Database: MapMan bin assignment (PLAZA 5.0)
Identifier: 4.1.3.2.5
Parent bin: Amino acid metabolism > biosynthesis > pyruvate family > pyruvate-derived amino acids
Child terms with annotated genes: Amino acid metabolism > biosynthesis > pyruvate family > pyruvate-derived amino acids > leucine > 2-isopropylmalate synthase (1); Amino acid metabolism > biosynthesis > pyruvate family > pyruvate-derived amino acids > leucine > isopropylmalate isomerase heterodimer (2); Amino acid metabolism > biosynthesis > pyruvate family > pyruvate-derived amino acids > leucine > 3-isopropylmalate dehydrogenase (1)

Amino acid metabolism > biosynthesis > pyruvate family > pyruvate-derived amino acids > leucine > 2-isopropylmalate synthase (1):
- Psat6g241040

Amino acid metabolism > biosynthesis > pyruvate family > pyruvate-derived amino acids > leucine > isopropylmalate isomerase heterodimer (2):
- Psat6g107560
- Psat7g255640

Amino acid metabolism > biosynthesis > pyruvate family > pyruvate-derived amino acids > leucine > 3-isopropylmalate dehydrogenase (1):
- Psat5g304040
